Prephenate biosynthesis in Mycobacterium parascrofulaceum ATCC BAA-614

Class: Metabolic intermediate biosynthesis. Proteins placed by automatic annotation (unreviewed entries).

Sub-pathway: prephenate from chorismate
Step 1 of 1: chorismate mutase (EC 5.4.99.5). Genes: HMPREF0591_0901 (D5P407)
  chorismate = prephenate [RHEA:13897]
